Adenosylcobalamin biosynthesis in Lampropedia aestuarii

Class: Cofactor biosynthesis. Proteins placed by automatic annotation (unreviewed entries).

Sub-pathway: adenosylcobalamin from cob(II)yrinate a,c-diamide
Step 2 of 7: corrinoid adenosyltransferase (EC 2.5.1.17). Genes: cobO (E8K88_10590, A0A4S5BPG0)
  2 cob(II)yrinate a,c diamide + reduced [electron-transfer flavoprotein] + 2 ATP = 2 adenosylcob(III)yrinate a,c-diamide + 2 triphosphate + oxidized [electron-transfer flavoprotein] + 3 H(+) [RHEA:11528]
  2 cob(II)alamin + reduced [electron-transfer flavoprotein] + 2 ATP = 2 adenosylcob(III)alamin + 2 triphosphate + oxidized [electron-transfer flavoprotein] + 3 H(+) [RHEA:28671]
Step 5 of 7: adenosylcobinamide-phosphate guanylyltransferase (EC 2.7.7.62); adenosylcobinamide kinase (EC 2.7.1.156). Genes: cobU (E8K88_10570, A0A4S5BKM3)
  adenosylcob(III)inamide phosphate + GTP + H(+) = adenosylcob(III)inamide-GDP + diphosphate [RHEA:22712]
  adenosylcob(III)inamide + ATP = adenosylcob(III)inamide phosphate + ADP + H(+) [RHEA:15769]
  adenosylcob(III)inamide + GTP = adenosylcob(III)inamide phosphate + GDP + H(+) [RHEA:15765]
Step 7 of 7: adenosylcobinamide-GDP ribazoletransferase (EC 2.7.8.26). Genes: cobS (E8K88_11550, A0A4V3YWT7)
  alpha-ribazole 5'-phosphate + adenosylcob(III)inamide-GDP = adenosylcob(III)alamin 5'-phosphate + GMP + H(+) [RHEA:23560]
  alpha-ribazole + adenosylcob(III)inamide-GDP = adenosylcob(III)alamin + GMP + H(+) [RHEA:16049]

Not placed at a step:
Other members. Genes: cobQ (E8K88_10605, A0A4S5BLA7), cobD (E8K88_10595, A0A4S5BT02)
